Pathway: Toll-like receptor signaling pathway - Quercus lobata (valley oak)
KEGG pathway qlo04620
Organism: Quercus lobata (valley oak) (Eukaryotes > Plants > Eudicots > Beech family)
Genes are placed on KEGG's reference pathway by orthology. The organism may not use every step.
Only part of this genome's gene assignments is listed here.
Class: Organismal Systems > Immune system

Interactions and regulation (reference wiring, genes placed by orthology)
Key: -> activation, -| inhibition, => induced expression, =| repressed expression, --- binding, -+- dissociation, ..> indirect effect, -/- lost interaction, ... state change.
MKK6 phosphorylates ATMPK13

Genes
MKK6 (115975619): mitogen-activated protein kinase kinase 6 isoform X1 [K04368; EC 2.7.12.2]
ATMPK13 (115988670): mitogen-activated protein kinase homolog NTF6 [K04371; EC 2.7.11.24]
115954750: rac-like GTP-binding protein RAC2 [K04392]
115965298: rac-like GTP-binding protein 3 [K04392]
115968116: rac-like GTP-binding protein 5 [K04392]
115974520: rac-like GTP-binding protein 5 [K04392]
ROP9 (115975704): rac-like GTP-binding protein ARAC7 [K04392]
115987016: rac-like GTP-binding protein RAC2 [K04392]
115991943: rac-like GTP-binding protein RAC1 [K04392]
115994291: rac-like GTP-binding protein ARAC1 [K04392]
115957536: putative BPI/LBP family protein At1g04970 isoform X1 [K05399]
